Gut microbiome atlas model msp_0980: Methane metabolism
Organism: unclassified Prevotella (metagenomic species pangenome msp_0980)
7 reactions.
The model file names no subsystems; reactions are grouped by the subsystem or pathway that their identifiers have in BiGG, VMH, KEGG or MetaCyc, so a group may be only a fragment of its pathway.

1. S-Formylglutathione hydrolase (rxn00377), EC 3.1.2.12
   H2O + S-Formylglutathione → GSH + Formate + H+  (cytosol)

2. rxn07849, EC 1.2.99.5
   H2O + Formylmethanofuran ⇌ Formate + Methanofuran  (cytosol)

3. rxn11858, EC 4.1.3.-
   H2O + Acetyl-CoA + 2-Oxoadipate → CoA + H+ + (R)-(homo)2citrate  (cytosol)

4. rxn11859, EC 4.1.3.-
   H2O + Acetyl-CoA + 2-Oxopimelate → CoA + H+ + (R)-(homo)3citrate  (cytosol)

5. ATP:D-fructose-6-phosphate 1-phosphotransferase (rxn00545), EC 2.7.1.11
   ATP + D-fructose-6-phosphate → ADP + D-fructose-1,6-bisphosphate  (cytosol)

6. D-Fructose-1,6-bisphosphate 1-phosphohydrolase (rxn00549), EC 3.1.3.11
   H2O + D-fructose-1,6-bisphosphate → Phosphate + H+ + D-fructose-6-phosphate  (cytosol)

7. D-Fructose-1,6-bisphosphate D-glyceraldehyde-3-phosphate-lyase (rxn00786), EC 4.1.2.13
   D-fructose-1,6-bisphosphate ⇌ Glycerone-phosphate + Glyceraldehyde3-phosphate  (cytosol)